DUMP biosynthesis in Pyramidobacter porci

Class: Pyrimidine metabolism. Proteins placed by automatic annotation (unreviewed entries).

Sub-pathway: dUMP from dCTP (dUTP route)
Step 2 of 2: dUTP diphosphatase (EC 3.6.1.23). Genes: dut (FYJ74_00120, A0A6L5Y8B5)
  dUTP + H2O = dUMP + diphosphate + H(+) [RHEA:10248]
